Inositol phosphate metabolism - Bacillus paranthracis
KEGG pathway bpan00562
Organism: Bacillus paranthracis (Prokaryotes > Bacteria > Bacilli > Bacillus)
Derived from the reference map by orthology, which does not show that the pathway is active here.
Only part of this genome's gene assignments is listed here.
Class: Metabolism > Carbohydrate metabolism

[Reactions]
* 1-Phosphatidyl-D-myo-inositol => Inositol 1-phosphate. 1-Phosphatidyl-D-myo-inositol + H2O <=> Inositol 1-phosphate + 1,2-Diacyl-sn-glycerol (R03332, EC 3.1.4.3, 4.6.1.13). Catalysed by phospholipase C: cerA (NLJ82_03610); 1-phosphatidylinositol phosphodiesterase: plcA (NLJ82_18095).
* Glycerone phosphate => D-Glyceraldehyde 3-phosphate. D-Glyceraldehyde 3-phosphate <=> Glycerone phosphate (R01015, EC 5.3.1.1). Catalysed by triosephosphate isomerase (TIM): tpiA (NLJ82_25190).
